O-Antigen repeat unit biosynthesis - Leucobacter denitrificans
KEGG pathway ldn00542
Organism: Leucobacter denitrificans (Prokaryotes > Bacteria > Actinomycetota > Leucobacter)
Genes are placed on KEGG's reference pathway by orthology. The organism may not use every step.
Class: Metabolism > Glycan biosynthesis and metabolism

O-antigen is a repetitive glycan polymer synthesized as the most variable part in the lipopolysaccharide (LPS) biosynthesis (map00541). Structural diversity of O-antigen repeat units results from genetic diversity as summarized here for completely sequenced Escherichia coli genomes, many of which are for pathogenic strains.

Genes:
* H9L06_10995: UDP-phosphate alpha-N-acetyl-D-fucosaminephosphotransferase [K02851; EC 2.7.8.33, 2.7.8.35]
* H9L06_11090: undecaprenyl/decaprenyl-phosphate alpha-N-acetylglucosaminyl 1-phosphate transferase [K02851; EC 2.7.8.33, 2.7.8.35]
